# Carbohydrate metabolism > nucleotide sugar biosynthesis > UDP-D-glucuronic acid biosynthesis

Organism: Durio zibethinus
Source: MapMan bin assignment (PLAZA 5.0)

Carbohydrate metabolism > nucleotide sugar biosynthesis > UDP-D-glucuronic acid biosynthesis > UDP-D-glucose 6-dehydrogenase (5):
- Duzib251G0181
- Duzib084G0593
- Duzib187G0603
- Duzib268G1399
- Duzib264G0389

Carbohydrate metabolism > nucleotide sugar biosynthesis > UDP-D-glucuronic acid biosynthesis > myo-inositol oxidation pathway (MIOP) (10):
Duzib041G0311, Duzib235G0894, Duzib150G0875, Duzib147G0164, Duzib084G0062, Duzib068G0941, Duzib093G0036, Duzib264G0638, Duzib168G2400, Duzib068G1471

Identifier: 3.13.3
Parent bin: Carbohydrate metabolism > nucleotide sugar biosynthesis
Child terms with annotated genes: Carbohydrate metabolism > nucleotide sugar biosynthesis > UDP-D-glucuronic acid biosynthesis > UDP-D-glucose 6-dehydrogenase (5); Carbohydrate metabolism > nucleotide sugar biosynthesis > UDP-D-glucuronic acid biosynthesis > myo-inositol oxidation pathway (MIOP) (10)
